Pathway: Toluene degradation - Cytophaga hutchinsonii
KEGG pathway chu00623
Organism: Cytophaga hutchinsonii (Prokaryotes > Bacteria > Bacteroidota > Cytophaga)
Projected from a reference pathway through KEGG orthologs, so not all of it need apply to this organism.
Class: Metabolism > Xenobiotics biodegradation and metabolism

## Reactions
* 3-Chloro-2-methyldienelactone => 3-Chloro-2-methylmaleylacetate. 3-Chloro-2-methyldienelactone + H2O <=> 3-Chloro-2-methylmaleylacetate (R09220, EC 3.1.1.45). Catalysed by carboxymethylenebutenolidase: CHU_0997.
* 2-Chloro-5-methyl-cis-dienelactone => 2-Chloro-5-methylmaleylacetate. 2-Chloro-5-methyl-cis-dienelactone + H2O <=> 2-Chloro-5-methylmaleylacetate (R09222, EC 3.1.1.45). Catalysed by carboxymethylenebutenolidase: CHU_0997.
